Adenosylcobalamin biosynthesis in Mycobacterium avium subsp. hominissuis

Class: Cofactor biosynthesis. Proteins placed by automatic annotation (unreviewed entries).

Sub-pathway: cob(II)yrinate a,c-diamide from precorrin-2 (aerobic route)
Step 9 of 10: hydrogenobyrinic acid a,c-diamide synthase (glutamine-hydrolyzing) (EC 6.3.5.9). Genes: cobB (DFS55_08160, A0A3B6X7J4)
  hydrogenobyrinate + 2 L-glutamine + 2 ATP + 2 H2O = hydrogenobyrinate a,c-diamide + 2 L-glutamate + 2 ADP + 2 phosphate + 2 H(+) [RHEA:12544]

Sub-pathway: adenosylcobalamin from cob(II)yrinate a,c-diamide
Step 2 of 7: corrinoid adenosyltransferase (EC 2.5.1.17). Genes: DFS55_17885 (A0A2A3LCR9)
  2 cob(II)alamin + reduced [electron-transfer flavoprotein] + 2 ATP = 2 adenosylcob(III)alamin + 2 triphosphate + oxidized [electron-transfer flavoprotein] + 3 H(+) [RHEA:28671]
  2 cob(II)yrinate a,c diamide + reduced [electron-transfer flavoprotein] + 2 ATP = 2 adenosylcob(III)yrinate a,c-diamide + 2 triphosphate + oxidized [electron-transfer flavoprotein] + 3 H(+) [RHEA:11528]
Step 5 of 7: adenosylcobinamide-phosphate guanylyltransferase (EC 2.7.7.62); adenosylcobinamide kinase (EC 2.7.1.156). Genes: DFS55_14960 (A0A2U2E639)
  adenosylcob(III)inamide phosphate + GTP + H(+) = adenosylcob(III)inamide-GDP + diphosphate [RHEA:22712]
  adenosylcob(III)inamide + GTP = adenosylcob(III)inamide phosphate + GDP + H(+) [RHEA:15765]
  adenosylcob(III)inamide + ATP = adenosylcob(III)inamide phosphate + ADP + H(+) [RHEA:15769]
Step 7 of 7: adenosylcobinamide-GDP ribazoletransferase (EC 2.7.8.26). Genes: cobS (DFS55_14970, A0A3B6XB93)
  alpha-ribazole + adenosylcob(III)inamide-GDP = adenosylcob(III)alamin + GMP + H(+) [RHEA:16049]
  alpha-ribazole 5'-phosphate + adenosylcob(III)inamide-GDP = adenosylcob(III)alamin 5'-phosphate + GMP + H(+) [RHEA:23560]

Not placed at a step:
Other members. Genes: DFS55_14170 (A0A2U2E6L1), cobQ (DFS55_08080, A0A3B6X619), DFS55_14175 (A0A3B6X8J2), DFS55_14190 (A0A3B6X8M0), DFS55_14200 (A0A3B6X8S5), cobD (DFS55_15165, A0A3B6X989), cobM (DFS55_14195, A0A3B6XEY3)
